Phytohormone action > auxin > biosynthesis > indole-3-pyruvic acid (IPyA) pathway > flavin-dependent monooxygenase (YUCCA)
Zoysia japonica ssp. nagirizaki, MapMan bin assignment (PLAZA 5.0)

Identifier: 11.2.1.1.2
Parent bin: Phytohormone action > auxin > biosynthesis > indole-3-pyruvic acid (IPyA) pathway

Genes assigned to this bin (19):
- Zjn_sc00001.1.g10840.1.sm.mkhc
- Zjn_sc00002.1.g13710.1.am.mk
- Zjn_sc00011.1.g02450.1.am.mkhc
- Zjn_sc00015.1.g08260.1.sm.mk
- Zjn_sc00026.1.g00760.1.sm.mk
- Zjn_sc00026.1.g02580.1.am.mk
- Zjn_sc00028.1.g00850.1.am.mk
- Zjn_sc00029.1.g05030.1.am.mk
- Zjn_sc00031.1.g02420.1.am.mk
- Zjn_sc00031.1.g02550.1.sm.mk
- Zjn_sc00036.1.g00830.1.am.mk
- Zjn_sc00038.1.g00940.1.am.mk
- Zjn_sc00043.1.g02780.1.sm.mk
- Zjn_sc00043.1.g04390.1.am.mk
- Zjn_sc00080.1.g01470.1.am.mk
- Zjn_sc00089.1.g00760.1.am.mk
- Zjn_sc00163.1.g00190.1.am.mk
- Zjn_sc07595.1.g00010.1.sm.mk
- Zjn_sc07604.1.g00010.1.sm.mk
